Target: FAM187A
Organism: Homo sapiens
Evidence: text mining, prediction, high-throughput screens or automatic expansion of pathway diagrams; not curated as such by hand
Identifier: A6NFU0
Protein name: Ig-like V-type domain-containing protein FAM187A

Text-mined or predicted regulation:
Transcription factors without a cited paper, each regulates transcription of FAM187A: EGR1, FOXA1, STAT1 [PAZAR, DoRothEA confidence D]